UDP-alpha-D-xylose biosynthesis in Danaus chrysippus

Class: Nucleotide-sugar biosynthesis. Proteins placed by automatic annotation (unreviewed entries).

Sub-pathway: UDP-alpha-D-xylose from UDP-alpha-D-glucuronate
Step 1 of 1: UDP-glucuronate decarboxylase (EC 4.1.1.35). Genes: DCHRY22_LOCUS11690 (A0A8J2R2C7)
  UDP-alpha-D-glucuronate + H(+) = UDP-alpha-D-xylose + CO2 [RHEA:23916]
